Flagellar assembly - Sporosarcina jeotgali
KEGG pathway sjt02040
Organism: Sporosarcina jeotgali (Prokaryotes > Bacteria > Bacilli > Sporosarcina)
Derived from the reference map by orthology, which does not show that the pathway is active here.
Only part of this genome's gene assignments is listed here.
Class: Cellular Processes > Cell motility

Genes
- flgB (PGH26_04885): flagellar basal-body rod protein FlgB [K02387]
- flgC (PGH26_04890): flagellar basal-body rod protein FlgC [K02388]
- flgD (PGH26_04935): flagellar basal-body rod modification protein FlgD [K02389]
- flgG (PGH26_04945): flagellar hook protein FlgE [K02390]
- flgK (PGH26_03470): flagellar hook-associated protein 1 [K02396]
- flgL (PGH26_03475): flagellar hook-associated protein 3 FlgL [K02397]
- flgM (PGH26_03460): negative regulator of flagellin synthesis FlgM [K02398]
- flhA (PGH26_05000): flagellar biosynthesis protein FlhA [K02400]
- flhB (PGH26_04995): flagellar biosynthesis protein FlhB [K02401]
- fliE (PGH26_04895): flagellar hook-basal body complex protein FliE [K02408]
- fliF (PGH26_04900): flagellar M-ring protein FliF [K02409]
- fliG (PGH26_04905): flagellar motor switch protein FliG [K02410]
- fliH (PGH26_04910): flagellar assembly protein FliH [K02411]
- fliI (PGH26_04915): flagellum-specific ATP synthase [K02412; EC 7.4.2.8]
- fliJ (PGH26_04920): flagellar protein FliJ [K02413]
- PGH26_04930: flagellar hook-length control protein FliK [K02414]
- fliL (PGH26_04955): flagellar protein FliL [K02415]
- fliM (PGH26_04960): flagellar motor switch protein FliM [K02416]
- fliY (PGH26_04965): flagellar motor switch protein FliN [K02417]
- fliP (PGH26_04980): flagellar biosynthesis protein FliP [K02419]
- fliQ (PGH26_04985): flagellar biosynthesis protein FliQ [K02420]
- fliR (PGH26_04990): flagellar biosynthesis protein FliR [K02421]
- motA (PGH26_11855): chemotaxis protein MotA [K02556]
- motB (PGH26_11850): chemotaxis protein MotB [K02557]
- rpoD (PGH26_06215): RNA polymerase primary sigma factor [K03086]
